One subsystem of EMBL GEMs Chloroflexus islandicus isl 2, a genome-scale metabolic model of Chloroflexus islandicus isl 2: 8 reactions and 6 genes.
The model file names no subsystems; reactions are grouped by the subsystem or pathway that their identifiers have in BiGG, VMH, KEGG or MetaCyc, so a group may be only a fragment of its pathway.

- CoA + H2O → 2 H+ + Pantetheine 4'-phosphate + Adenosine 3',5'-bisphosphate in the cytosol. Acyl Carrier Protein Synthase (EC 3.6.1.-), encoded by WP_066785656.1.
- 2 S-Adenosyl-L-methionine + Coproporphyrinogen III + 2 NADPH + 2 Ferredoxin (oxidized form 4:2) → 2 CO2 + 2 5'-Deoxyadenosine + 2 H+ + 2 L-Methionine + 2 NADP+ + Protoporphyrinogen IX + 2 Ferredoxin (reduced form 4:2) in the cytosol. Oxygen Independent coproporphyrinogen-III oxidase, encoded by WP_066788117.1.
- 3 FAD + Protoporphyrinogen IX → 3 FADH2 + Protoporphyrin in the cytosol. Protoporphyrinogen oxidase (anaerobic, FAD), encoded by WP_066784934.1.
- 4-Amino-5-hydroxymethyl-2-methylpyrimidine + CTP → 4-Amino-2-methyl-5-phosphomethylpyrimidine + CDP + H+ in the cytosol. Hydroxymethylpyrimidine kinase (CTP), encoded by WP_066788434.1.
- 4-Amino-5-hydroxymethyl-2-methylpyrimidine + UTP → 4-Amino-2-methyl-5-phosphomethylpyrimidine + H+ + UDP in the cytosol. Hydroxymethylpyrimidine kinase (UTP), encoded by WP_066788434.1.
- 4-Amino-5-hydroxymethyl-2-methylpyrimidine + GTP → 4-Amino-2-methyl-5-phosphomethylpyrimidine + GDP + H+ in the cytosol. Hydroxymethylpyrimidine kinase (GTP), encoded by WP_066788434.1.
- FADH2 + H+ + 5,10-Methylenetetrahydrofolate → 5-Methyltetrahydrofolate + FAD in the cytosol. 5,10-methylenetetrahydrofolate reductase (FADH2) (EC 1.7.99.5), encoded by WP_066784415.1.
- D-4'-Phosphopantothenate + CTP + L-Cysteine → N-((R)-4-Phosphopantothenoyl)-L-cysteine + CDP + H+ + Phosphate in the cytosol. Phosphopantothenate-cysteine ligase (EC 6.3.2.5), encoded by WP_066789833.1.

Genes: WP_066785656.1, WP_066788117.1, WP_066788434.1, WP_066784415.1, WP_066789833.1, WP_066784934.1

Subsystem: Vitamins and Cofactor Biosynthesis